Carbapenem biosynthesis - Planctomyces sp. SH-PL62
KEGG pathway plh00332
Organism: Planctomyces sp. SH-PL62 (Prokaryotes > Bacteria > Planctomycetota > Planctomyces)
Derived from the reference map by orthology, which does not show that the pathway is active here.
Class: Metabolism > Biosynthesis of other secondary metabolites

Carbapenems are broad-spectrum beta-lactam antibiotics, which are often considered as the antibiotics of last resort. A naturally occurring carbapenem, thienamycin, was first discovered in Streptomyces cattleya. This diagram shows how a simple carbapenem, carbapenem-3-carboxylate, is synthesized from malonyl-CoA and pyrroline-5-carboxylate. For structurally complex carbapenems, such as thienamycin, olivanic acid, epi-thienamycin and carbapenems of the OA-6129 group, uncertainty remains about the mechanism and timing for the inversion of the C-5 carbapenam bridgehead, the desaturation of the C-2/C-3 bond and the attachment of the C-2 and C-6 side chains.

Reactions:
L-Glutamate => L-Glutamyl 5-phosphate. ATP + L-Glutamate <=> ADP + L-Glutamyl 5-phosphate (R00239, EC 2.7.2.11). Catalysed by glutamate 5-kinase: proB (VT85_19245).
L-Glutamyl 5-phosphate => L-Glutamate 5-semialdehyde. L-Glutamate 5-semialdehyde + Orthophosphate + NADP+ <=> L-Glutamyl 5-phosphate + NADPH + H+ (R03313, EC 1.2.1.41). Catalysed by glutamate-5-semialdehyde dehydrogenase: proA (VT85_04705).
